Pathway: Pyruvate metabolism - Croceiramulus getboli
KEGG pathway cget00620
Organism: Croceiramulus getboli (Prokaryotes > Bacteria > Bacteroidota > Croceiramulus)
Projected from a reference pathway through KEGG orthologs, so not all of it need apply to this organism.
Only part of this genome's gene assignments is listed here.
Class: Metabolism > Carbohydrate metabolism

## Reactions
  Enzyme N6-(dihydrolipoyl)lysine <=> Enzyme N6-(lipoyl)lysine. Enzyme N6-(dihydrolipoyl)lysine + NAD+ <=> Enzyme N6-(lipoyl)lysine + NADH + H+ (R07618, EC 1.8.1.4). Catalysed by dihydrolipoyl dehydrogenase: lpdA (P8624_09840), lpdA (P8624_12505).
  Phosphoenolpyruvate => Pyruvate. ATP + Pyruvate <=> ADP + Phosphoenolpyruvate (R00200, EC 2.7.1.40). Catalysed by pyruvate kinase: pyk (P8624_05070).
  Acetate <=> Acetyl adenylate. ATP + Acetate <=> Diphosphate + Acetyl adenylate (R00316, EC 6.2.1.1). Catalysed by acetyl-CoA synthetase: acs (P8624_03980).
  Acetyl adenylate <=> Acetyl-CoA. Acetyl adenylate + CoA <=> AMP + Acetyl-CoA (R00236, EC 6.2.1.1). Catalysed by acetyl-CoA synthetase: acs.
  Acetyl-CoA => Malonyl-CoA. ATP + Acetyl-CoA + HCO3- <=> ADP + Orthophosphate + Malonyl-CoA (R00742, EC 6.4.1.2). Catalysed by acetyl-CoA carboxylase, biotin carboxylase subunit: accC (P8624_04845).
  Phosphoenolpyruvate => Pyruvate. Nucleoside triphosphate + Pyruvate <=> NDP + Phosphoenolpyruvate (R02320, EC 2.7.1.40). Catalysed by pyruvate kinase: pyk.
  (S)-Malate <=> Fumarate. (S)-Malate <=> Fumarate + H2O (R01082, EC 4.2.1.2). Catalysed by fumarate hydratase, class II: fumC (P8624_11895).
